Organism: Brachypodium distachyon
Source: MapMan bin assignment (PLAZA 5.0)

Genes assigned to this bin (1):
- LOC100841736 (uncharacterized LOC100841736)

MapMan bin: RNA processing > RNA modification > mRNA methylation > N6-methyladenosine demethylation > demethylase (ALKBH10)
Identifier: 16.5.8.3.2
Parent bin: RNA processing > RNA modification > mRNA methylation > N6-methyladenosine demethylation
